Organism: Saccharothrix carnea. Proteins placed by automatic annotation (unreviewed entries).

Sub-pathway: L-cysteine from L-homocysteine and L-serine
Step 1 of 2: cystathionine beta-synthase (EC 4.2.1.22). Genes: B0I31_107304 (A0A2P8I732)
  L-homocysteine + L-serine = L,L-cystathionine + H2O [RHEA:10112]

Pathway: L-cysteine biosynthesis (amino-acid biosynthesis) in Saccharothrix carnea.
